Organism: Selaginella moellendorffii
Source: MapMan bin assignment (PLAZA 5.0)

Genes assigned to this bin (1):
- SMO364G0647

MapMan bin: Nucleotide metabolism > purines > extracellular ATP > apyrase (APY)
Identifier: 6.1.6.2
Parent bin: Nucleotide metabolism > purines > extracellular ATP
